EMBL GEMs Roseiflexus castenholzii DSM 13941: Methylglyoxal Metabolism
Organism: Roseiflexus castenholzii DSM 13941
4 reactions and 5 genes.
The model file names no subsystems; reactions are grouped by the subsystem or pathway that their identifiers have in BiGG, VMH, KEGG or MetaCyc, so a group may be only a fragment of its pathway.

1. Methylglyoxal synthase, EC 4.2.3.3
   Dihydroxyacetone phosphate => Methylglyoxal + Phosphate  (cytosol)
   Genes: WP_012121656.1 (can also be spontaneous)

2. Aldose reductase (methylglyoxal), EC 1.1.1.-
   H+ + Methylglyoxal + NADPH => Acetol + NADP+  (cytosol)
   Genes: WP_012121671.1

3. Lactoylglutathione lyase, EC 4.4.1.5
   Reduced glutathione + Methylglyoxal => (R)-S-Lactoylglutathione  (cytosol)
   Genes: WP_012121110.1

4. Hydroxyacylglutathione hydrolase, EC 3.1.2.6
   H2O + (R)-S-Lactoylglutathione => Reduced glutathione + H+ + D-Lactate  (cytosol)
   Genes: WP_012120335.1 or WP_012122104.1

Genes: WP_012121671.1, WP_012120335.1, WP_012122104.1, WP_012121110.1, WP_012121656.1